Pentose phosphate pathway in Poecilia mexicana

Class: Carbohydrate degradation. Proteins placed by automatic annotation (unreviewed entries).

Sub-pathway: D-ribose 5-phosphate from D-ribulose 5-phosphate (non-oxidative stage)
Step 1 of 1: ribose-5-phosphate isomerase (EC 5.3.1.6). Genes: ENSPMEG00000009139.1 (A0A3B3WXG4)
  aldehydo-D-ribose 5-phosphate = D-ribulose 5-phosphate [RHEA:14657]

Sub-pathway: D-glyceraldehyde 3-phosphate and beta-D-fructose 6-phosphate from D-ribose 5-phosphate and D-xylulose 5-phosphate (non-oxidative stage)
Step 2 of 3: transaldolase (EC 2.2.1.2). Genes: ENSPMEG00000009597.1 (A0A3B3WYM8)
  D-sedoheptulose 7-phosphate + D-glyceraldehyde 3-phosphate = D-erythrose 4-phosphate + beta-D-fructose 6-phosphate [RHEA:17053]

Sub-pathway: D-ribulose 5-phosphate from D-glucose 6-phosphate (oxidative stage)
Step 1 of 3: glucose-6-phosphate dehydrogenase (NADP(+)) (EC 1.1.1.49); glucose-6-phosphate dehydrogenase [NAD(P)(+)] (EC 1.1.1.363). Genes: ENSPMEG00000010662.1 (A0A3B3X196), ENSPMEG00000021159.1 (A0A3B3XSX9)
  D-glucose 6-phosphate + NADP(+) = 6-phospho-D-glucono-1,5-lactone + NADPH + H(+) [RHEA:15841]
Step 2 of 3: 6-phosphogluconolactonase (EC 3.1.1.31). Genes: ENSPMEG00000013156.1 (A0A3B3YLH9)
  6-phospho-D-glucono-1,5-lactone + H2O = 6-phospho-D-gluconate + H(+) [RHEA:12556]
Step 3 of 3: phosphogluconate dehydrogenase (NADP(+)-dependent, decarboxylating) (EC 1.1.1.44). Genes: ENSPMEG00000016828.1 (A0A3B3XGI3)
  6-phospho-D-gluconate + NADP(+) = D-ribulose 5-phosphate + CO2 + NADPH [RHEA:10116]

Not placed at a step:
Other members. Genes: ENSPMEG00000000182.1 (A0A3B3YF68), ENSPMEG00000018632.1 (A0A3B3YVQ2)
